Glycogen biosynthesis in Petrotoga mobilis SJ95

Class: Glycan biosynthesis. Proteins placed by automatic annotation (unreviewed entries).

Member: glucose-1-phosphate adenylyltransferase (EC 2.7.7.27). Genes: glgC (Pmob_0909, A9BJN9)
  alpha-D-glucose 1-phosphate + ATP + H(+) = ADP-alpha-D-glucose + diphosphate [RHEA:12120]
Other members. Genes: glgB (Pmob_1316, A9BGH1)
